A KEGG organism pathway
Organism: Vulcanisaeta souniana (Prokaryotes > Archaea > Thermoproteota > Vulcanisaeta)
Derived from the reference map by orthology, which does not show that the pathway is active here.
Only part of this genome's gene assignments is listed here.

[Reactions]
- D-Glucose 1-phosphate => dTDP-glucose. dTTP + D-Glucose 1-phosphate <=> Diphosphate + dTDP-glucose (R02328, EC 2.7.7.24). Catalysed by glucose-1-phosphate thymidylyltransferase: Vsou_02230, Vsou_07340.

The pathway described above: Acarbose and validamycin biosynthesis - Vulcanisaeta souniana
KEGG pathway vso00525
Class: Metabolism > Biosynthesis of other secondary metabolites
